EMBL GEMs Paraglaciecola psychrophila 170: Pentose phosphate pathway
Organism: Paraglaciecola psychrophila 170
11 reactions and 10 genes.
The model file names no subsystems; reactions are grouped by the subsystem or pathway that their identifiers have in BiGG, VMH, KEGG or MetaCyc, so a group may be only a fragment of its pathway.

reaction | equation | compartment | EC | gene rule | PMID
2-dehydro-3-deoxy-phosphogluconate aldolase | 2-Dehydro-3-deoxy-D-gluconate 6-phosphate → Glyceraldehyde 3-phosphate + Pyruvate | cytosol | 4.1.2.55 | WP_007639939.1 | -
Transaldolase | Glyceraldehyde 3-phosphate + Sedoheptulose 7-phosphate ⇌ D-Erythrose 4-phosphate + D-Fructose 6-phosphate | cytosol | 2.2.1.2 | WP_007636343.1 | -
Sedoheptulose 1,7-bisphosphate D-glyceraldehyde-3-phosphate-lyase | Sedoheptulose 1,7-bisphosphate ⇌ Dihydroxyacetone phosphate + D-Erythrose 4-phosphate | cytosol | 4.1.2.13 | WP_007642116.1 | -
Transketolase | D-Erythrose 4-phosphate + D-Xylulose 5-phosphate ⇌ D-Fructose 6-phosphate + Glyceraldehyde 3-phosphate | cytosol | 2.2.1.1 | WP_007642113.1 | -
Transketolase | Alpha-D-Ribose 5-phosphate + D-Xylulose 5-phosphate ⇌ Glyceraldehyde 3-phosphate + Sedoheptulose 7-phosphate | cytosol | 2.2.1.1 | WP_007642113.1 | -
Glucose 6-phosphate dehydrogenase | D-Glucose 6-phosphate + Nicotinamide adenine dinucleotide phosphate ⇌ 6-phospho-D-glucono-1,5-lactone + H+ + Nicotinamide adenine dinucleotide phosphate - reduced | cytosol | 1.1.1.49 | WP_007639927.1 | -
6-phosphogluconolactonase | 6-phospho-D-glucono-1,5-lactone + H2O → 6-Phospho-D-gluconate + H+ | cytosol | 3.1.1.31 | WP_007639935.1 | -
Phosphogluconate dehydrogenase | 6-Phospho-D-gluconate + Nicotinamide adenine dinucleotide phosphate → CO2 + Nicotinamide adenine dinucleotide phosphate - reduced + D-Ribulose 5-phosphate | cytosol | 1.1.1.44 | WP_007642783.1 | -
Ribulose 5-phosphate 3-epimerase | D-Ribulose 5-phosphate ⇌ D-Xylulose 5-phosphate | cytosol | 5.1.3.1 | WP_007641356.1 | -
Ribose-5-phosphate isomerase | Alpha-D-Ribose 5-phosphate ⇌ D-Ribulose 5-phosphate | cytosol | 5.3.1.6 | WP_007640808.1 | -
Glucose 6 phosphate isomerase | D-Glucose 6-phosphate ⇌ Beta D glucose 6 phosphate | cytosol | 5.3.1.9 | WP_007636341.1 | -

Genes: WP_007639939.1, WP_007642116.1, WP_007639927.1, WP_007636341.1, WP_007642783.1, WP_007639935.1, WP_007641356.1, WP_007640808.1, WP_007636343.1, WP_007642113.1